Organism: Candidatus Liberibacter africanus PTSAPSY. Proteins placed by automatic annotation (unreviewed entries).

Member: thymidylate synthase (EC 2.1.1.45). Genes: thyA (G293_04920, A0A0G3I3Z1)
  dUMP + (6R)-5,10-methylene-5,6,7,8-tetrahydrofolate = 7,8-dihydrofolate + dTMP [RHEA:12104]

Pathway: dTTP biosynthesis (pyrimidine metabolism) in Candidatus Liberibacter africanus PTSAPSY.
